Pathway: Aminoacyl-tRNA biosynthesis - Acetomicrobium mobile
KEGG pathway amo00970
Organism: Acetomicrobium mobile (Prokaryotes > Bacteria > Synergistota > Acetomicrobium)
Genes are placed on KEGG's reference pathway by orthology. The organism may not use every step.
Class: Genetic Information Processing > Translation

Reactions:
* L-Tyrosine => L-Tyrosyl-tRNA(Tyr). ATP + L-Tyrosine + tRNA(Tyr) <=> AMP + Diphosphate + L-Tyrosyl-tRNA(Tyr) (R02918, EC 6.1.1.1). Catalysed by tyrosyl-tRNA synthetase: Anamo_1740.
* L-Alanine => L-Alanyl-tRNA. ATP + L-Alanine + tRNA(Ala) <=> AMP + Diphosphate + L-Alanyl-tRNA (R03038, EC 6.1.1.7). Catalysed by alanyl-tRNA synthetase: Anamo_0779.
* L-Arginine => L-Arginyl-tRNA(Arg). ATP + L-Arginine + tRNA(Arg) <=> AMP + Diphosphate + L-Arginyl-tRNA(Arg) (R03646, EC 6.1.1.19). Catalysed by arginyl-tRNA synthetase: Anamo_0367.
* L-Asparaginyl-tRNA(Asn) => L-Aspartyl-tRNA(Asn). L-Asparaginyl-tRNA(Asn) + L-Glutamate + Orthophosphate + ADP <=> L-Aspartyl-tRNA(Asn) + L-Glutamine + ATP + H2O (R04212, EC 6.3.5.6). Catalysed by aspartyl-tRNA(Asn)/glutamyl-tRNA(Gln) amidotransferase subunit A: Anamo_1501; aspartyl-tRNA(Asn)/glutamyl-tRNA(Gln) amidotransferase subunit B: Anamo_1500; aspartyl-tRNA(Asn)/glutamyl-tRNA(Gln) amidotransferase subunit C: Anamo_1502.
* L-Cysteine => L-Cysteinyl-tRNA(Cys). ATP + L-Cysteine + tRNA(Cys) <=> AMP + Diphosphate + L-Cysteinyl-tRNA(Cys) (R03650, EC 6.1.1.16). Catalysed by cysteinyl-tRNA synthetase: Anamo_0798.
* L-Glutamate => L-Glutamyl-tRNA(Gln). ATP + L-Glutamate + tRNA(Gln) <=> AMP + Diphosphate + L-Glutamyl-tRNA(Gln) (R03651, EC 6.1.1.24). Catalysed by nondiscriminating glutamyl-tRNA synthetase: Anamo_0822.
* Glutaminyl-tRNA => L-Glutamyl-tRNA(Gln). Glutaminyl-tRNA + L-Glutamate + Orthophosphate + ADP <=> L-Glutamyl-tRNA(Gln) + L-Glutamine + ATP + H2O (R03905, EC 6.3.5.7). Catalysed by aspartyl-tRNA(Asn)/glutamyl-tRNA(Gln) amidotransferase subunit A: Anamo_1501; aspartyl-tRNA(Asn)/glutamyl-tRNA(Gln) amidotransferase subunit B: Anamo_1500; aspartyl-tRNA(Asn)/glutamyl-tRNA(Gln) amidotransferase subunit C: Anamo_1502.
* Glycine => Glycyl-tRNA(Gly). ATP + Glycine + tRNA(Gly) <=> AMP + Diphosphate + Glycyl-tRNA(Gly) (R03654, EC 6.1.1.14). Catalysed by glycyl-tRNA synthetase alpha chain: Anamo_0687; glycyl-tRNA synthetase beta chain: Anamo_0688.
* L-Histidine => L-Histidyl-tRNA(His). ATP + L-Histidine + tRNA(His) <=> AMP + Diphosphate + L-Histidyl-tRNA(His) (R03655, EC 6.1.1.21). Catalysed by histidyl-tRNA synthetase: Anamo_1631.
* L-Isoleucine => L-Isoleucyl-tRNA(Ile). ATP + L-Isoleucine + tRNA(Ile) <=> AMP + Diphosphate + L-Isoleucyl-tRNA(Ile) (R03656, EC 6.1.1.5). Catalysed by isoleucyl-tRNA synthetase: Anamo_0928.
* L-Leucine => L-Leucyl-tRNA. ATP + L-Leucine + tRNA(Leu) <=> AMP + Diphosphate + L-Leucyl-tRNA (R03657, EC 6.1.1.4). Catalysed by leucyl-tRNA synthetase: Anamo_0594.
* L-Lysine => L-Lysyl-tRNA. ATP + L-Lysine + tRNA(Lys) <=> AMP + Diphosphate + L-Lysyl-tRNA (R03658, EC 6.1.1.6). Catalysed by lysyl-tRNA synthetase, class II: Anamo_1504.
* L-Methionine => L-Methionyl-tRNA. ATP + L-Methionine + tRNA(Met) <=> AMP + Diphosphate + L-Methionyl-tRNA (R03659, EC 6.1.1.10). Catalysed by methionyl-tRNA synthetase: Anamo_0461.
* L-Methionyl-tRNA + 10-Formyltetrahydrofolate <=> Tetrahydrofolate + N-Formylmethionyl-tRNA (R03940, EC 2.1.2.9). Catalysed by methionyl-tRNA formyltransferase: Anamo_0785.
* L-Phenylalanine => L-Phenylalanyl-tRNA(Phe). ATP + L-Phenylalanine + tRNA(Phe) <=> AMP + Diphosphate + L-Phenylalanyl-tRNA(Phe) (R03660, EC 6.1.1.20). Catalysed by phenylalanyl-tRNA synthetase alpha chain: Anamo_0907; phenylalanyl-tRNA synthetase beta chain: Anamo_0906.
* L-Proline => L-Prolyl-tRNA(Pro). ATP + L-Proline + tRNA(Pro) <=> AMP + Diphosphate + L-Prolyl-tRNA(Pro) (R03661, EC 6.1.1.15). Catalysed by prolyl-tRNA synthetase: Anamo_1818.
* L-Serine => L-Seryl-tRNA(Ser). ATP + L-Serine + tRNA(Ser) <=> AMP + Diphosphate + L-Seryl-tRNA(Ser) (R03662, EC 6.1.1.11). Catalysed by seryl-tRNA synthetase: Anamo_0804.
* L-Threonine => L-Threonyl-tRNA(Thr). ATP + L-Threonine + tRNA(Thr) <=> AMP + Diphosphate + L-Threonyl-tRNA(Thr) (R03663, EC 6.1.1.3). Catalysed by threonyl-tRNA synthetase: Anamo_0913.
* L-Tryptophan => L-Tryptophanyl-tRNA(Trp). ATP + L-Tryptophan + tRNA(Trp) <=> AMP + Diphosphate + L-Tryptophanyl-tRNA(Trp) (R03664, EC 6.1.1.2). Catalysed by tryptophanyl-tRNA synthetase: Anamo_0964.
* L-Valine => L-Valyl-tRNA(Val). ATP + L-Valine + tRNA(Val) <=> AMP + Diphosphate + L-Valyl-tRNA(Val) (R03665, EC 6.1.1.9). Catalysed by valyl-tRNA synthetase: Anamo_0751.
* L-Aspartate => L-Aspartyl-tRNA(Asp). tRNA(Asp) + L-Aspartate + ATP <=> L-Aspartyl-tRNA(Asp) + Diphosphate + AMP (R05577, EC 6.1.1.12). Catalysed by aspartyl-tRNA synthetase: Anamo_1630.
* L-Glutamate => L-Glutamyl-tRNA(Glu). tRNA(Glu) + L-Glutamate + ATP <=> L-Glutamyl-tRNA(Glu) + Diphosphate + AMP (R05578, EC 6.1.1.17, 6.1.1.24). Catalysed by glutamyl-tRNA synthetase: Anamo_1445; nondiscriminating glutamyl-tRNA synthetase: Anamo_0822.
* L-Serine => L-Seryl-tRNA(Sec). ATP + L-Serine + tRNA(Sec) <=> AMP + Diphosphate + L-Seryl-tRNA(Sec) (R08218, EC 6.1.1.11). Catalysed by seryl-tRNA synthetase: Anamo_0804.
* L-Seryl-tRNA(Sec) => L-Selenocysteinyl-tRNA(Sec). L-Seryl-tRNA(Sec) + Selenophosphoric acid <=> L-Selenocysteinyl-tRNA(Sec) + Orthophosphate (R08219, EC 2.9.1.1). Catalysed by L-seryl-tRNA(Ser) seleniumtransferase: Anamo_1007.

Other genes on the map:
* Anamo_0916: tRNA-Ala [K14218]
* Anamo_0922: tRNA-Ala [K14218]
* Anamo_0540: tRNA-Ala [K14218]
* Anamo_0901: tRNA-Arg [K14219]
* Anamo_0919: tRNA-Arg [K14219]
* Anamo_0932: tRNA-Arg [K14219]
* Anamo_1438: tRNA-Arg [K14219]
* Anamo_0737: tRNA-Arg [K14219]
* Anamo_0220: tRNA-Asn [K14220]
* Anamo_0216: tRNA-Asp [K14221]
* Anamo_0219: tRNA-Cys [K14222]
* Anamo_0550: tRNA-Gln [K14223]
* Anamo_0673: tRNA-Gln [K14223]
* Anamo_0549: tRNA-Glu [K14224]
* Anamo_0302: tRNA-Glu [K14224]
* Anamo_0920: tRNA-Gly [K14225]
* Anamo_0218: tRNA-Gly [K14225]
* Anamo_0728: tRNA-Gly [K14225]
* Anamo_0729: tRNA-His [K14226]
* Anamo_0917: tRNA-Ile [K14227]
* Anamo_1702: tRNA-Leu [K14228]
* Anamo_0836: tRNA-Leu [K14228]
* Anamo_0465: tRNA-Leu [K14228]
* Anamo_0747: tRNA-Leu [K14228]
* Anamo_1545: tRNA-Leu [K14228]
* Anamo_0301: tRNA-Lys [K14229]
* Anamo_0746: tRNA-OTHER [K14229]
* Anamo_0738: tRNA-Lys [K14229]
* Anamo_0837: tRNA-Met [K14230]
* Anamo_0966: tRNA-Met [K14230]
* Anamo_0838: tRNA-Met [K14230]
* Anamo_0217: tRNA-Phe [K14231]
* Anamo_0921: tRNA-Pro [K14232]
* Anamo_1464: tRNA-Pro [K14232]
* Anamo_0914: tRNA-Pro [K14232]
* Anamo_1439: tRNA-Ser [K14233]
* Anamo_0237: tRNA-Ser [K14233]
* Anamo_1424: tRNA-Ser [K14233]
* Anamo_1425: tRNA-Ser [K14233]
* Anamo_1704: tRNA-Thr [K14234]
* Anamo_0303: tRNA-Thr [K14234]
* Anamo_0197: tRNA-Thr [K14234]
* Anamo_0200: tRNA-Trp [K14235]
* Anamo_0196: tRNA-Tyr [K14236]
* Anamo_0215: tRNA-Val [K14237]
* Anamo_1297: tRNA-Val [K14237]
* Anamo_0715: tRNA-Val [K14237]
* Anamo_1312: tRNA-Val [K14237]
